One subsystem of EMBL GEMs Actinomyces urinae Marseille P2225, a genome-scale metabolic model of Actinomyces urinae Marseille P2225: 5 reactions.
The model file names no subsystems; reactions are grouped by the subsystem or pathway that their identifiers have in BiGG, VMH, KEGG or MetaCyc, so a group may be only a fragment of its pathway.

- 3-Oxoadipate [extracellular space] <-> 3-Oxoadipate [periplasm]. 3OXOADPt LPAREN ex RPAREN, no gene assigned.
- Dodecanoate (n-C12:0) [extracellular space] -> Dodecanoate (n-C12:0) [periplasm]. Fatty acid (dodecanoate) transport via facilitated irreversible diffusion (extracellular to periplasm), no gene assigned.
- Fe-enterobactin [extracellular space] + H+ [periplasm] -> H+ [cytosol] + Fe-enterobactin [periplasm]. Fe-enterobactin transport via ton system (extracellular), no gene assigned.
- 4-Hydroxyphenylacetate [extracellular space] <-> 4-Hydroxyphenylacetate [periplasm]. 4-hydroxyphenylacetate transport via diffusion (extracellular to periplasm), no gene assigned.
- H+ [periplasm] + Salmochelin-S4-Fe-III [extracellular space] -> H+ [cytosol] + Salmochelin-S4-Fe-III [periplasm]. Salmochelin S4 Fe III transport via ton system extracellular, no gene assigned.

Subsystem: Transport, Outer Membrane